AGORA2 Haemophilus haemolyticus HK386: Glyoxylate and dicarboxylate metabolism
Organism: Haemophilus haemolyticus HK386
5 reactions and 12 genes.
Reactions are grouped by the subsystem they have in other AGORA2 strains.

1. 2-Hydroxy-3-oxoadipate glyoxylate-lyase (carboxylating)
   2-Hydroxy-3-oxoadipate + CO2 <=> 2-Oxoglutarate + glyoxylate + H+  (cytoplasm)
   Genes: HMPREF1053_RS03495 or WP_005645770.1

2. Glycolate dehydrogenase (NAD), EC 1.1.1.26
   glyoxylate + H+ + NADH => glycolate + NAD+  (cytoplasm)
   Genes: HMPREF1053_RS05760 or WP_005644916.1
   MetaNetX MNXR2759

3. Formate Dehydrogenase, EC 1.2.1.2
   Formate + NAD+ => CO2 + NADH  (cytoplasm)
   Genes: HMPREF1053_RS01885 or HMPREF1053_RS01880 or HMPREF1053_RS01875 or HMPREF1053_RS01890
   Rhea 15988; KEGG R00519; MetaNetX MNXR99475

4. Glycerate Kinase, EC 2.7.1.165, 2.7.1.31
   ATP + D-glycerate => D-Glycerate 2-phosphate + ADP + H+  (cytoplasm)
   Genes: HMPREF1053_RS02880 or WP_005645947.1
   KEGG R08572; MetaNetX MNXR100329

5. Phosphoglycolate Phosphatase, EC 3.1.3.18
   2-phosphonatoglycolate(3-) + H2O => glycolate + phosphate  (cytoplasm)
   Genes: WP_005644473.1 or HMPREF1053_RS06605
   MetaNetX MNXR4193

Genes: HMPREF1053_RS03495, WP_005645770.1, HMPREF1053_RS01885, HMPREF1053_RS01880, HMPREF1053_RS01875, HMPREF1053_RS01890, HMPREF1053_RS02880, WP_005645947.1, HMPREF1053_RS05760, WP_005644916.1, WP_005644473.1, HMPREF1053_RS06605